One subsystem of EMBL GEMs Oceanisphaera psychrotolerans LAM WHM ZC, a genome-scale metabolic model of Oceanisphaera psychrotolerans LAM WHM ZC: 3 reactions and 1 gene.
The model file names no subsystems; reactions are grouped by the subsystem or pathway that their identifiers have in BiGG, VMH, KEGG or MetaCyc, so a group may be only a fragment of its pathway.

1. Acetyl CoA C acyltransferase  decanoyl CoA, EC 2.3.1.16
   Acetyl-CoA + Decanoyl CoA <=> 3-Oxododecanoyl-CoA + Coenzyme A  (cytosol)

2. Acyl CoA dehydrogenase  2 methylbutnoyl CoA, EC 1.3.99.2
   O2 + 2 2-Methylbutanoyl-CoA => 2 H2O + 2 Trans-2-Methylbut-2-enoyl-CoA  (cytosol)
   Genes: WP_071472134.1

3. Acyl CoA dehydrogenase  decanoyl CoA, EC 1.1.1, 1.3.99.3
   Nicotinamide adenine dinucleotide + Decanoyl CoA <=> Trans-Dec-2-enoyl-CoA + H+ + Nicotinamide adenine dinucleotide - reduced  (cytosol)
   Genes: WP_071472134.1

Subsystem: Lipids